Organism: Rattus norvegicus (translated from human by orthology)
Evidence: text mining, prediction, high-throughput screens or automatic expansion of pathway diagrams; not curated as such by hand

Text-mined or predicted regulation:
1. Agt (Angiotensinogen) acts on [this gene product] [REACH, Sparser; PMID 24152730]
2. Csnk1e acts on [this gene product] [NetworKIN; PMID 17570479]
3. Slc2a1 (Solute carrier family 2, facilitated glucose transporter member 1) acts on [this gene product] [Sparser; PMID 20388487]
4. Signalling regulators without a cited paper, each acts on [this gene product]: Trib2 [REACH]
5. A6HC66 induces transcription of [this gene product] [GEREDB; PMID 19880520]
6. Sfpq induces transcription of [this gene product] [GEREDB; PMID 19339282]
7. Tp53 (Cellular tumor antigen p53) induces transcription of [this gene product] [GEREDB; PMID 20190809]
8. Transcription factors without a cited paper, each regulates transcription of [this gene product]: A0A8I5ZMQ8 [ARACNe-GTEx, PAZAR, DoRothEA confidence D]; E2f4, Ets1, Gata3, Hnf4a, Mitf, Runx1 [PAZAR, DoRothEA confidence D]; E2f6, Ep300 [ENCODE-proximal]; Rela [RegNetwork, TRED, DoRothEA confidence D]

Target: A6KID6
Identifier: A6KID6